Organism: Prolixibacter bellariivorans. Proteins placed by automatic annotation (unreviewed entries).

Sub-pathway: L-asparagine from L-aspartate (ammonia route)
Step 1 of 1: aspartate--ammonia ligase (EC 6.3.1.1). Genes: asnA (PbJCM13498_37720, A0A5M4B405)
  L-aspartate + NH4(+) + ATP = L-asparagine + AMP + diphosphate + H(+) [RHEA:11372]

Pathway: L-asparagine biosynthesis (amino-acid biosynthesis) in Prolixibacter bellariivorans.
